Organism: Chelatococcus composti. Proteins placed by automatic annotation (unreviewed entries).

Sub-pathway: L-seryl-tRNA(Sec) from L-serine and tRNA(Sec)
Step 1 of 1: serine--tRNA ligase (EC 6.1.1.11). Genes: serS (HNQ73_000397, A0A841KBZ5)
  tRNA(Ser) + L-serine + ATP = L-seryl-tRNA(Ser) + AMP + diphosphate + H(+) [RHEA:12292]
  tRNA(Sec) + L-serine + ATP = L-seryl-tRNA(Sec) + AMP + diphosphate + H(+) [RHEA:42580]

Pathway: selenocysteinyl-tRNA(Sec) biosynthesis (aminoacyl-trna biosynthesis) in Chelatococcus composti.
